# Bifidobacterium breve 180W83

Carbohydrate-active enzymes of this genome, by CAZy family (locus or protein name [GenBank protein]).
Taxonomy ID: 1685
Lineage: cellular organisms; Bacteria; Bacillati; Actinomycetota; Actinomycetes; Bifidobacteriales; Bifidobacteriaceae; Bifidobacterium
Glycoside Hydrolases (GH) in 54 proteins; GlycosylTransferases (GT) in 25 proteins; Polysaccharide Lyases (PL) in 1 proteins; Carbohydrate Esterases (CE) in 2 proteins; Carbohydrate-Binding Modules (CBM) in 8 proteins

GH1
  BB180W83_1682 [AUE01802.1]
GH2
  BB180W83_1501 [AUE01621.1]
  BB180W83_0010 [AUE00163.1]
  BB180W83_1572 [AUE01692.1]
GH3
  BB180W83_1478 [AUE01598.1]
  BB180W83_1912 [AUE02023.1]
  BB180W83_1493 [AUE01613.1]
  BB180W83_0715 (fragment) [AUE00849.1]
  BB180W83_1915 [AUE02026.1]
  BB180W83_0712 (fragment) [AUE00846.1]
GH5
  BB180W83_1202 [AUE01327.1]
  BB180W83_1480 [AUE01600.1]
GH13
  BB180W83_0543 [AUE00680.1]
  BB180W83_0346 (fragment) [AUE00490.1]
  BB180W83_0301 [AUE00445.1]
  BB180W83_0839 [AUE00971.1]
  BB180W83_0031 (fragment) [AUE00182.1]
  BB180W83_0117 [AUE00266.1]
  BB180W83_0029 (fragment) [AUE00180.1]
  BB180W83_0111 [AUE00260.1]
  BB180W83_1878 [AUE01991.1]
  BB180W83_0123 [AUE00272.1]
  BB180W83_0030 (fragment) [AUE00181.1]
GH13+CBM25+CBM41+CBM41+CBM48+GH13
  BB180W83_0129 [AUE00278.1]
GH20
  BB180W83_1578 [AUE01698.1]
GH25
  BB180W83_1826 [AUE01943.1]
GH31
  BB180W83_0026 [AUE00177.1]
GH32
  BB180W83_1383 [AUE01506.1]
  BB180W83_0024 [AUE00175.1]
GH33
  BB180W83_0170 [AUE00317.1]
GH36
  BB180W83_1883 [AUE01996.1]
  BB180W83_0290 [AUE00434.1]
GH38
  BB180W83_1207 [AUE01332.1]
  BB180W83_1206 [AUE01331.1]
GH42
  BB180W83_0418 [AUE00561.1]
  BB180W83_1843 [AUE01960.1]
  BB180W83_0514 [AUE00653.1]
GH43
  BB180W83_1503 [AUE01623.1]
  BB180W83_1838 [AUE01955.1]
GH53+CBM61
  BB180W83_0420 [AUE00563.1]
GH77
  BB180W83_1677 [AUE01797.1]
  BB180W83_0122 [AUE00271.1]
GH95
  BB180W83_1353 [AUE01477.1]
GH112
  BB180W83_1608 [AUE01728.1]
GH125
  BB180W83_1198 [AUE01323.1]
GH127
  BB180W83_0248 (fragment) [AUE00392.1]
GH129
  BB180W83_0913 [AUE01044.1]
GH172
  BB180W83_0039 [AUE00189.1]
GH176
  BB180W83_1799 [AUE01917.1]
GH184
  BB180W83_0853 [AUE00985.1]
GHnc
  BB180W83_0462 [AUE00601.1]
GT2
  BB180W83_1386 [AUE01509.1]
  BB180W83_1812 [AUE01929.1]
  BB180W83_0092 [AUE00242.1]
  BB180W83_1566 [AUE01686.1]
  BB180W83_1905 [AUE02017.1]
  BB180W83_0235 [AUE00379.1]
  BB180W83_1564 [AUE01684.1]
  BB180W83_1820 (fragment) [AUE01937.1]
  BB180W83_1825 [AUE01942.1]
  BB180W83_0434 [AUE00576.1]
GT4
  BB180W83_0580 [AUE00717.1]
  BB180W83_0052 [AUE00202.1]
  BB180W83_0431 [AUE00573.1]
  BB180W83_0432 [AUE00574.1]
  BB180W83_0915 [AUE01046.1]
  BB180W83_1816 [AUE01933.1]
GT14
  BB180W83_0438 [AUE00580.1]
GT28
  BB180W83_1322 [AUE01446.1]
GT35
  BB180W83_0820 (fragment) [AUE00952.1]
  BB180W83_0068 [AUE00218.1]
GT51
  BB180W83_0473 [AUE00612.1]
  BB180W83_0175 [AUE00322.1]
GT119
  BB180W83_1323 [AUE01447.1]
  BB180W83_0078 [AUE00228.1]
GTnc
  BB180W83_0735 [AUE00869.1]
PL27
  BB180W83_0373 [AUE00517.1]
CE9
  BB180W83_1312 [AUE01436.1]
  BB180W83_0821 [AUE00953.1]
CBM48+GH13
  BB180W83_1674 [AUE01794.1]
  BB180W83_0742 [AUE00876.1]
  BB180W83_0762 [AUE00895.1]
CBM50
  BB180W83_1335 [AUE01459.1]